# Taurine and hypotaurine metabolism - Flammeovirga yaeyamensis
KEGG pathway fya00430
Organism: Flammeovirga yaeyamensis (Prokaryotes > Bacteria > Bacteroidota > Flammeovirga)
Derived from the reference map by orthology, which does not show that the pathway is active here.
Class: Metabolism > Metabolism of other amino acids

[Phosphate acetyltransferase-acetate kinase pathway, acetyl-CoA => acetate (module M00579, complete in this genome)]
(1) Acetyl-CoA <=> Acetyl phosphate. Acetyl-CoA + Orthophosphate <=> CoA + Acetyl phosphate (R00230, EC 2.3.1.8). Catalysed by phosphate acetyltransferase: pta (KMW28_09785).
(2) Acetyl phosphate <=> Acetate. ATP + Acetate <=> ADP + Acetyl phosphate (R00315, EC 2.7.2.1). Catalysed by acetate kinase: KMW28_09410, KMW28_09780.

[Further reactions]
- Taurine => 5-L-Glutamyl-taurine. (5-L-Glutamyl)-peptide + Taurine <=> Peptide + 5-L-Glutamyl-taurine (R01687, EC 2.3.2.2). Catalysed by gamma-glutamyltranspeptidase / glutathione hydrolase: ggt (KMW28_00895), ggt (KMW28_12280).
- L-Alanine <=> Pyruvate. L-Alanine + NAD+ + H2O <=> Pyruvate + Ammonia + NADH + H+ (R00396, EC 1.4.1.1). Catalysed by alanine dehydrogenase: ald (KMW28_08805), ald (KMW28_18970), KMW28_19140.

[Modules complete in this genome]
- Phosphate acetyltransferase-acetate kinase pathway, acetyl-CoA => acetate (M00579)
